A KEGG organism pathway
Organism: Brevundimonas intermedia (Prokaryotes > Bacteria > Alphaproteobacteria > Brevundimonas)
The steps and any description are KEGG's general ones. This genome's genes are matched to them by orthology.
Only part of this genome's gene assignments is listed here.

[Reaction sequence 1 (genes listed for only part of it)]
Step 1: Pyruvate => (S)-2-Acetolactate. (S)-2-Acetolactate + CO2 <=> 2 Pyruvate (R00226, EC 2.2.1.6). Catalysed by acetolactate synthase I/II/III large subunit: ilvG (ACETKC_03365).
Step 2: (S)-2-Acetolactate <=> 3-Hydroxy-3-methyl-2-oxobutanoic acid (R05071, EC 1.1.1.86). Catalysed by ketol-acid reductoisomerase: ilvC (ACETKC_03360), ilvC (ACETKC_09215).
Step 3: 3-Hydroxy-3-methyl-2-oxobutanoic acid <=> (R)-2,3-Dihydroxy-3-methylbutanoate. (R)-2,3-Dihydroxy-3-methylbutanoate + NADP+ <=> 3-Hydroxy-3-methyl-2-oxobutanoic acid + NADPH + H+ (R04440, EC 1.1.1.86). Catalysed by ketol-acid reductoisomerase: ilvC.
  Alternative to steps 2-3: (S)-2-Acetolactate => (R)-2,3-Dihydroxy-3-methylbutanoate. (R)-2,3-Dihydroxy-3-methylbutanoate + NADP+ <=> (S)-2-Acetolactate + NADPH + H+ (R04439, EC 1.1.1.86). Catalysed by ketol-acid reductoisomerase: ilvC.
Step 4: (R)-2,3-Dihydroxy-3-methylbutanoate => 3-Methyl-2-oxobutanoic acid. (R)-2,3-Dihydroxy-3-methylbutanoate <=> 3-Methyl-2-oxobutanoic acid + H2O (R04441, EC 4.2.1.9). Catalysed by dihydroxy-acid dehydratase: ACETKC_03355.
Step 5: 3-Methyl-2-oxobutanoic acid => L-Valine. Reaction R01214.
Step 6: New starting compound: 2-Oxobutanoate => (S)-2-Aceto-2-hydroxybutanoate. Pyruvate + 2-Oxobutanoate <=> (S)-2-Aceto-2-hydroxybutanoate + CO2 (R08648, EC 2.2.1.6). Catalysed by acetolactate synthase I/II/III large subunit: ilvG.
Step 7: (S)-2-Aceto-2-hydroxybutanoate <=> (R)-3-Hydroxy-3-methyl-2-oxopentanoate (R05069, EC 1.1.1.86). Catalysed by ketol-acid reductoisomerase: ilvC.
Step 8: (R)-3-Hydroxy-3-methyl-2-oxopentanoate <=> (R)-2,3-Dihydroxy-3-methylpentanoate. (R)-2,3-Dihydroxy-3-methylpentanoate + NADP+ <=> (R)-3-Hydroxy-3-methyl-2-oxopentanoate + NADPH + H+ (R05068, EC 1.1.1.86). Catalysed by ketol-acid reductoisomerase: ilvC.
Step 9: (R)-2,3-Dihydroxy-3-methylpentanoate => (S)-3-Methyl-2-oxopentanoic acid. (R)-2,3-Dihydroxy-3-methylpentanoate <=> (S)-3-Methyl-2-oxopentanoic acid + H2O (R05070, EC 4.2.1.9). Catalysed by dihydroxy-acid dehydratase: ACETKC_03355.
Step 10: (S)-3-Methyl-2-oxopentanoic acid => L-Isoleucine. Reaction R02199.

[Reaction sequence 2]
Step 1: 3-Methyl-2-oxobutanoic acid + Acetyl-CoA => alpha-Isopropylmalate. alpha-Isopropylmalate + CoA <=> Acetyl-CoA + 3-Methyl-2-oxobutanoic acid + H2O (R01213, EC 2.3.3.13). Catalysed by 2-isopropylmalate synthase: ACETKC_03375.
Step 2: alpha-Isopropylmalate <=> (2R,3S)-3-Isopropylmalate. alpha-Isopropylmalate <=> 2-Isopropylmaleate + H2O (R03968, EC 4.2.1.33). Catalysed by 3-isopropylmalate/(R)-2-methylmalate dehydratase large subunit: leuC (ACETKC_03380); 3-isopropylmalate/(R)-2-methylmalate dehydratase small subunit: leuD (ACETKC_03385). Then: (2R,3S)-3-Isopropylmalate <=> 2-Isopropylmaleate + H2O (R04001, EC 4.2.1.33). Catalysed by 3-isopropylmalate/(R)-2-methylmalate dehydratase large subunit: leuC; 3-isopropylmalate/(R)-2-methylmalate dehydratase small subunit: leuD.
Step 3: (2R,3S)-3-Isopropylmalate => 4-Methyl-2-oxopentanoate. (2R,3S)-3-Isopropylmalate + NAD+ <=> (2S)-2-Isopropyl-3-oxosuccinate + NADH + H+ (R04426, EC 1.1.1.85). Catalysed by 3-isopropylmalate dehydrogenase: leuB (ACETKC_03390). Then: 4-Methyl-2-oxopentanoate + CO2 <=> (2S)-2-Isopropyl-3-oxosuccinate (R01652). Non-enzymatic.

[Reaction sequence 3 (genes listed for only part of it)]
Step 1: Pyruvate => (R)-2-Methylmalate. Reaction R07399.
Step 2: (R)-2-Methylmalate => 2-Methylmaleate. (R)-2-Methylmalate <=> 2-Methylmaleate + H2O (R03896, EC 4.2.1.35). Catalysed by 3-isopropylmalate/(R)-2-methylmalate dehydratase large subunit: leuC; 3-isopropylmalate/(R)-2-methylmalate dehydratase small subunit: leuD.
Step 3: 2-Methylmaleate => D-erythro-3-Methylmalate. 2-Methylmaleate + H2O <=> D-erythro-3-Methylmalate (R03898, EC 4.2.1.35). Catalysed by 3-isopropylmalate/(R)-2-methylmalate dehydratase large subunit: leuC; 3-isopropylmalate/(R)-2-methylmalate dehydratase small subunit: leuD.
Step 4: D-erythro-3-Methylmalate => 2-Oxobutanoate. 2-Oxobutanoate + CO2 + NADH + H+ <=> D-erythro-3-Methylmalate + NAD+ (R00994, EC 1.1.1.85). Catalysed by 3-isopropylmalate dehydrogenase: leuB.

[Further reactions]
  L-Threonine => 2-Oxobutanoate. L-Threonine <=> 2-Oxobutanoate + Ammonia (R00996, EC 4.3.1.19). Catalysed by threonine dehydratase: ilvA (ACETKC_13570).

The pathway described above: Valine, leucine and isoleucine biosynthesis - Brevundimonas intermedia
KEGG pathway bir00290
Class: Metabolism > Amino acid metabolism

[Modules complete in this genome]
  Valine/isoleucine biosynthesis, pyruvate => valine / 2-oxobutanoate => isoleucine (M00019)
  Isoleucine biosynthesis, threonine => 2-oxobutanoate => isoleucine (M00570)
  Leucine biosynthesis, 2-oxoisovalerate => 2-oxoisocaproate (M00432)
